One subsystem of Path2Models BMID000000141591, a genome-scale metabolic model of Rickettsia montanensis (strain OSU 85-930): 16 reactions and 23 genes.
The model assigns no subsystems; reactions are grouped by the KEGG pathway of their KEGG reaction, so a group may be only a fragment of its pathway. Arrows are two-way because the pipeline did not curate directions.

1. Succinate:CoA ligase (ADP-forming), EC 6.2.1.4, 6.2.1.5
   ADP + phosphate + succinyl-CoA(5-) ⇌ CoA + succinate(2-) + ATP  (intracellular)
   Genes: MCI_00100 or MCI_00105

2. Succinate:(acceptor) oxidoreductase, EC 1.3.5.1, 1.3.99.1
   H(+) + succinate(2-) + FAD ⇌ H(+) + FADH2 + fumarate(2-)  (intracellular)
   Genes: MCI_04530 or MCI_05045 or MCI_05050 or MCI_05055

3. (S)-malate hydro-lyase (fumarate-forming), EC 4.2.1.2
   H2O + fumarate(2-) ⇌ (S)-malate  (intracellular)
   Genes: MCI_02265

4. (S)-malate:NAD+ oxidoreductase, EC 1.1.1.299, 1.1.1.37, 1.1.1.38
   H(+) + NADH(2-) + oxaloacetate ⇌ NAD(+) + (S)-malate  (intracellular)
   Genes: MCI_06790

5. succinyl-CoA:malate CoA-transferase, EC 2.8.3.-
   succinyl-CoA(5-) + (S)-malate ⇌ (S)-malyl-CoA + succinate(2-)  (intracellular)
   Genes: MCI_00100 or MCI_00105

6. isocitrate hydro-lyase (cis-aconitate-forming), EC 4.2.1.3
   H2O + cis-aconitate(3-) ⇌ isocitrate(3-)  (intracellular)
   Genes: MCI_03420

7. Isocitrate:NADP+ oxidoreductase (decarboxylating), EC 1.1.1.42
   CO(2) + 2-oxoglutarate + NADPH ⇌ NADP(+) + isocitrate(3-)  (intracellular)
   Genes: MCI_05965

8. 5,10-methylenetetrahydrofolate:NADP+ oxidoreductase, EC 1.5.1.5
   (6R)-5,10-methylenetetrahydrofolate + NADP(+) ⇌ (6R)-5,10-methenyltetrahydrofolate + NADPH  (intracellular)
   Genes: MCI_00300

9. 5,10-Methenyltetrahydrofolate 5-hydrolase (decyclizing), EC 3.5.4.9, 6.3.4.3
   H2O + (6R)-5,10-methenyltetrahydrofolate ⇌ H(+) + 10-formyltetrahydrofolate(2-)  (intracellular)
   Genes: MCI_00300

10. citrate hydro-lyase (cis-aconitate-forming), EC 4.2.1.3, 4.2.1.4
   H2O + cis-aconitate(3-) ⇌ citrate  (intracellular)
   Genes: MCI_03420

11. acetyl-CoA:oxaloacetate C-acetyltransferase [(pro-S)-carboxymethyl-forming, ADP-phosphorylating], EC 2.3.3.8, 4.1.3.6
   CoA + citrate + ATP ⇌ acetyl-CoA(4-) + oxaloacetate + ADP + phosphate  (intracellular)
   Genes: MCI_03810

12. Acetyl-CoA:acetyl-CoA C-acetyltransferase, EC 2.3.1.16, 2.3.1.9
   CoA + acetoacetyl-CoA(4-) ⇌ 2 acetyl-CoA(4-)  (intracellular)
   Genes: MCI_02925

13. pyruvate:ferredoxin 2-oxidoreductase (CoA-acetylating), EC 1.2.7.-, 1.2.7.1
   H(+) + CO(2) + reduced ferredoxin + acetyl-CoA(4-) ⇌ CoA + oxidized ferredoxin + pyruvate  (intracellular)
   Genes: MCI_00630 or MCI_00970 or MCI_03450 or MCI_05940 or MCI_05945

14. 2-oxoglutarate:ferredoxin oxidoreductase (decarboxylating), EC 1.2.7.3
   2 H(+) + CO(2) + 2 reduced ferredoxin + succinyl-CoA(5-) ⇌ CoA + 2 oxidized ferredoxin + 2-oxoglutarate  (intracellular)
   Genes: MCI_00970 or MCI_03450 or MCI_05370 or MCI_05375

15. ATP:pyruvate,phosphate phosphotransferase, EC 2.7.9.1
   pyruvate + ATP + phosphate ⇌ H(+) + diphosphate(3-) + AMP + phosphoenolpyruvate  (intracellular)
   Genes: MCI_00490

16. Propanoyl-CoA:carbon-dioxide ligase (ADP-forming), EC 6.4.1.3
   H(+) + (S)-methylmalonyl-CoA(5-) + ADP + phosphate ⇌ ATP + bicarbonate + propionyl-CoA(4-)  (intracellular)
   Genes: MCI_01970 or MCI_01975

Subsystem: Carbon fixation pathways in prokaryotes